# NEURL4
Organism: Homo sapiens

Predicted complexes listed under this subunit:
NEURL4, DBNL [hu.MAP]
ECI2, ECH1, NEURL4, FBXL5 [hu.MAP3]